sulfoquinovosyl diacylglycerol biosynthesis

Organism: Saccharum spontaneum
Source: WildsugarcaneCyc enzyme list, placed on PMN pathways by enzyme name (computationally predicted pathway/genome database)

Identifier: PWYQT-4427
Synonyms: SQDG biosynthesis
Pathway class: Fatty Acid and Lipid Biosynthesis
Evidence in the reference record: computational

Summary (from the reference record of this pathway):
Photosynthetic membranes, such as plant chloroplast membranes, need a certain amount of anionic lipids for their proper function. These anionic lipids can be either provided as phospholipids (i.e. phosphatidylglycerol) or sulfolipids (i.e. sulfoquinovosyldiacylglycerol or SQDG). SQDG is also classified as a glycolipid. However the characteristic structure of SQDG is the unique head group constituent sulfoquinovose, which is a derivative of glucose where 6-hydroxy is replaced by sulfonate. The synthesis of SQDG is not crucial under normal growth condition. It only becomes important when phosphate is limited[PMID 9465123]. Under such conditions, the increase of SQDG levels compensates the decrease of phospholipids and ensures a constant proportion of anionic lipids in chloroplast membranes [PMID 14675442].

Reactions in order:
1. UDP-α-D-glucose + sulfite + H+ => UDP-α-D-sulfoquinovopyranose + H2O (EC 3.13.1.1; RXN-1223)
   enzyme: UDP-sulfoquinovose synthase, encoded by SSPON.01G0024940-1A, SSPON.01G0024940-3D, SSPON.01G0061010-1D, SSPON.01G0061020-1D, SSPON.07G0024200-1B, SSPON.01G0024940-2B, SSPON.07G0024200-2D
2. UDP-α-D-sulfoquinovopyranose + a 1,2-diacyl-sn-glycerol => a 1,2-diacyl-3-(6-sulfo-α-D-quinovosyl)-sn-glycerol + UDP + H+ (EC 2.4.1; RXN-1224)
   enzyme: sulfoquinovosyldiacylglycerol synthase, encoded by SSPON.04G0013840-3C, SSPON.04G0013840-4D, SSPON.01G0007080-2B, SSPON.01G0013650-2B, SSPON.03G0035900-1B, SSPON.03G0035900-2C, SSPON.03G0044420-1C, SSPON.03G0035900-1P, SSPON.03G0035900-3D, SSPON.01G0007080-1A, SSPON.04G0013840-1A, SSPON.01G0013650-1P, SSPON.04G0013840-2B

Genes (20): SSPON.01G0024940-1A, SSPON.01G0024940-3D, SSPON.01G0061010-1D, SSPON.01G0061020-1D, SSPON.07G0024200-1B, SSPON.01G0024940-2B, SSPON.07G0024200-2D, SSPON.04G0013840-3C, SSPON.04G0013840-4D, SSPON.01G0007080-2B, SSPON.01G0013650-2B, SSPON.03G0035900-1B, SSPON.03G0035900-2C, SSPON.03G0044420-1C, SSPON.03G0035900-1P, SSPON.03G0035900-3D, SSPON.01G0007080-1A, SSPON.04G0013840-1A, SSPON.01G0013650-1P, SSPON.04G0013840-2B
